thiazole biosynthesis III (eukaryotes)

Organism: Thellungiella parvula
Source: TparvulaCyc enzyme list, placed on PMN pathways by enzyme name (computationally predicted pathway/genome database)

Reactions in order:
1. glycine + a [protein]-L-cysteine + NAD+ => 2-carboxylate-4-methyl-5-beta-(ethyl adenosine 5-diphosphate) thiazole + nicotinamide + a [protein]-2-aminoprop-2-enoate + 3 H2O + 2 H+ (EC 2.4.2.60; RXNQT-4300)
   enzyme: thiazole synthase (eucaryotic), encoded by TP6G16710
2. 2-carboxylate-4-methyl-5-beta-(ethyl adenosine 5-diphosphate) thiazole + H2O => AMP + 4-methyl-5-(2-phosphooxyethyl)thiazole + CO2 + H+ (RXNQT-4301)
   enzyme: 4-methyl-5-(2-phosphonooxyethyl)thiazole synthase, encoded by TP6G16710

Genes (1): TP6G16710

Identifier: PWY-6909
Pathway class: Thiazole Biosynthesis
Part of: superpathway of thiamine diphosphate biosynthesis III (eukaryotes)
Linked pathways: 4-methyl-5-(2-phosphooxyethyl)thiazole -> thiamine diphosphate biosynthesis IV (eukaryotes)
Evidence in the reference record: experimental
References: PMID 8790291, 18652458, 22031445

Summary (from the reference record of this pathway):
General Background Thiamin diphosphate, also known as vitamin B1, is known to play a fundamental role in energy metabolism. It is an essential cofactor for a variety of enzymes such as transketolase, pyruvate dehydrogenase, pyruvate decarboxylase, and α-ketoglutarate dehydrogenase [PMID 15326535]. Its discovery followed from the original early research on the anti-beriberi factor found in rice bran. Beriberi, a neurological disease, was particularly prevalent in Asia, where the refining of rice resulted in the removal of the thiamin-containing husk. Thiamin is synthesized de novo by microorganisms, plants and some lower eukaryotes (e.g. Plasmodium), but not by higher eukaryotes, which must obtain it through their diet. About This Pathway Thiamin phosphate is formed by the coupling of two moieties, the pyrimidine 4-amino-2-methyl-5-(diphosphomethyl)pyrimidine and the thiazole 4-methyl-5-(2-phosphooxyethyl)thiazole, which are produced by two different pathways. This pathway describes the formation of the thiazole moiety in eukaryotes. Genetic studies in Saccharomyces cerevisiae have demonstrated that THI4 is the only gene required for thiamin thiazole formation [PMID 7941734]. The donor of the sulfur incorporated in adenylated thiazole was elusive for a long time. It has been shown that THI4 promotes a very unusual chemical reaction in which it acts as a co-substrate and supplies the sulfur through an iron-dependent transfer from an internal cysteine amino acid residue (Cys-205) to the reaction product. The reaction converts Cys-205 to 2-aminoprop-2-enoate and renders THI4 inactive. Hence, THI4 represents a single-turnover (suicide) enzyme [PMID 22031445]. Insofar THI4 resembles another single-turnover enzyme, i.e. 4-amino-2-methyl-5-phosphomethylpyrimidine synthase (THI5) which is involved in the pyrimidine moiety formation in Saccharomyces cerevisiae (see 4-amino-2-methyl-5-diphosphomethylpyrimidine biosynthesis (yeast)). The protein, overexpressed in Escherichia coli, copurified with its product (adenylated thiazole) and two additional adenylated intermediates that shed light on its complex mechanism [PMID 18652458]. Similarly, in the plant Arabidopsis thaliana the multifunctional protein THI1 is sufficient for thiazole production. While it has been shown that NAD and glycine are substrates for the enzyme, the exact source of sulfur for THI1 is still not known. The THI1 protein localizes to the chloroplasts, suggesting that this part of the pathway occurs in this organelle [PMID 11575719, 18048325, 17174261, 18332905]. However, THI1 can also localize to the mitochondria [PMID 11575719], and the downstream TPK1 and TPK2 enzymes are both cytosolic in Arabidopsis [PMID 17611796], suggesting that intermediates in the vitamin B1 biosynthesis pathway may need to be transported out of organelles for thiamine diphosphate synthesis to be completed.
